Pathway: Selenocompound metabolism - Psychrobacillus glaciei
KEGG pathway psyo00450
Organism: Psychrobacillus glaciei (Prokaryotes > Bacteria > Bacilli > Psychrobacillus)
Derived from the reference map by orthology, which does not show that the pathway is active here.
Class: Metabolism > Metabolism of other amino acids

[Reactions]
  L-Selenocysteine => L-Alanine + Hydrogen selenide. L-Selenocysteine + Reduced acceptor <=> Hydrogen selenide + L-Alanine + Acceptor (R03599, EC 4.4.1.16). Catalysed by cysteine desulfurase / selenocysteine lyase: PB01_13930.
  Hydrogen selenide => Selenophosphoric acid. ATP + Hydrogen selenide + H2O <=> AMP + Selenophosphoric acid + Orthophosphate (R03595, EC 2.7.9.3). Catalysed by selenide, water dikinase: selD (PB01_01785).
  L-Selenocystathionine => Selenohomocysteine. L-Selenocystathionine + H2O <=> Selenohomocysteine + Ammonia + Pyruvate (R04941, EC 4.4.1.13). Catalysed by cysteine-S-conjugate beta-lyase: PB01_13740.
  L-Selenomethionine => Methaneselenol. L-Selenomethionine + H2O <=> Methaneselenol + Ammonia + 2-Oxobutanoate (R04770, EC 4.4.1.11). Catalysed by methionine-gamma-lyase: megL (PB01_13205).
  L-Selenomethionine => Selenomethionyl-tRNA(Met). ATP + L-Selenomethionine + tRNA(Met) <=> AMP + Diphosphate + Selenomethionyl-tRNA(Met) (R04773, EC 6.1.1.10). Catalysed by methionyl-tRNA synthetase: PB01_18640, PB01_00215.
  Selenite => Hydrogen selenide. Hydrogen selenide + 3 NADP+ + 3 H2O <=> Selenite + 3 NADPH + 5 H+ (R03596, EC 1.8.1.9). Catalysed by thioredoxin reductase (NADPH): PB01_14185, trxB (PB01_14745).
  Methylselenic acid => Methaneselenol. 2 NADPH + 2 H+ + Methylselenic acid <=> 2 NADP+ + 2 H2O + Methaneselenol (R09372, EC 1.8.1.9). Catalysed by thioredoxin reductase (NADPH): PB01_14185, trxB.
